MapMan bin: Cell wall organisation > hemicellulose > xylan > biosynthesis > xylosyltransferase activities > xylosyltransferase (IRX10)
Species: Ananas comosus
Database: MapMan bin assignment (PLAZA 5.0)
Identifier: 21.2.2.1.3.2
Parent bin: Cell wall organisation > hemicellulose > xylan > biosynthesis > xylosyltransferase activities

Genes assigned to this bin (2):
- Aco006680
- LOC109726552 (probable beta-1,4-xylosyltransferase IRX10)
